L-isoleucine biosynthesis in Ligilactobacillus apodemi DSM 16634 = JCM 16172

Class: Amino-acid biosynthesis. Proteins placed by automatic annotation (unreviewed entries).

Sub-pathway: L-isoleucine from 2-oxobutanoate
Step 4 of 4: branched-chain-amino-acid transaminase (EC 2.6.1.42). Genes: FC32_GL000056 (A0A0R1U2D9)
  L-valine + 2-oxoglutarate = 3-methyl-2-oxobutanoate + L-glutamate [RHEA:24813]
  L-isoleucine + 2-oxoglutarate = (S)-3-methyl-2-oxopentanoate + L-glutamate [RHEA:24801]
  L-leucine + 2-oxoglutarate = 4-methyl-2-oxopentanoate + L-glutamate [RHEA:18321]
